Coenzyme F420 biosynthesis in Thermococcus sibiricus MM 739

Class: Cofactor biosynthesis. Proteins placed by automatic annotation (unreviewed entries).

Other members. Genes: TSIB_0907 (C6A2X0)
